Organism: Belnapia rosea. Proteins placed by automatic annotation (unreviewed entries).

Member: 3-hydroxyacyl-CoA dehydrogenase (EC 1.1.1.35). Genes: SAMN04487779_1001692 (A0A1G6KZX5)
  a (3S)-3-hydroxyacyl-CoA + NAD(+) = a 3-oxoacyl-CoA + NADH + H(+) [RHEA:22432]
Other members. Genes: SAMN04487779_1002506 (A0A1G6PT45)

Pathway: fatty acid beta-oxidation (lipid metabolism) in Belnapia rosea.
